A KEGG organism pathway
Organism: Acinetobacter cumulans (Prokaryotes > Bacteria > other Gammaproteobacteria > Acinetobacter)
The steps and any description are KEGG's general ones. This genome's genes are matched to them by orthology.

[Reactions]
L-Asparagine => L-Aspartate. L-Asparagine + H2O <=> L-Aspartate + Ammonia (R00485, EC 3.5.1.1). Catalysed by L-asparaginase: C9E88_006220.
Glycine <=> L-Serine. 5,10-Methylenetetrahydrofolate + Glycine + H2O <=> Tetrahydrofolate + L-Serine (R00945, EC 2.1.2.1). Catalysed by glycine hydroxymethyltransferase: C9E88_014480.

Name of this pathway: Cyanoamino acid metabolism - Acinetobacter cumulans
KEGG pathway acum00460
Class: Metabolism > Metabolism of other amino acids
